Organism: Natrinema versiforme JCM 10478. Proteins placed by automatic annotation (unreviewed entries).

Sub-pathway: isopentenyl diphosphate from (R)-mevalonate
Step 1 of 3: mevalonate kinase (EC 2.7.1.36). Genes: mvk (C489_16979, L9XSF7)
  (R)-mevalonate + ATP = (R)-5-phosphomevalonate + ADP + H(+) [RHEA:17065]

Pathway: isopentenyl diphosphate biosynthesis via mevalonate pathway (isoprenoid biosynthesis) in Natrinema versiforme JCM 10478.
